Organism: Physcomitrium patens
Source: MapMan bin assignment (PLAZA 5.0)

P-aminobenzoate biosynthesis (4):
LOC112278136, LOC112279017, LOC112280768, LOC112284240

Pterin biosynthesis (4):
- LOC112273241 (nudix hydrolase 1)
- LOC112285200 (GTP cyclohydrolase 1)
- LOC112285295 (uncharacterized LOC112285295)
- LOC112288936 (GTP cyclohydrolase 1)

Bifunctional dihydropterin diphosphokinase and dihydropteroate synthase (1):
- LOC112278223 (folate synthesis bifunctional protein, mitochondrial)

Dihydrofolate synthetase (1):
- LOC112278513 (uncharacterized LOC112278513)

Dihydrofolate reductase (1):
LOC112291384

Folyl-polyglutamate synthetase (2):
- LOC112276523 (folylpolyglutamate synthase)
- LOC112275496 (folylpolyglutamate synthase)

(THF) interconversions (12):
- LOC112274919 (bifunctional protein FolD 4, chloroplastic)
- LOC112276809 (putative methylenetetrahydrofolate reductase (NADH))
- LOC112278469 (bifunctional protein FolD 2)
- LOC112279522 (5-formyltetrahydrofolate cyclo-ligase, mitochondrial)
- LOC112283567 (bifunctional protein FolD 4, chloroplastic)
- LOC112284233 (bifunctional protein FolD 2)
- LOC112284820 (bifunctional protein FolD 2)
- LOC112287959 (putative methylenetetrahydrofolate reductase (NADH))
- LOC112288273 (bifunctional protein FolD 2)
- LOC112289191 (5-formyltetrahydrofolate cyclo-ligase, mitochondrial)
- LOC112292359 (formate--tetrahydrofolate ligase)
- LOC112295366 (5-formyltetrahydrofolate cyclo-ligase-like protein COG0212)

Gamma-glutamyl hydrolase (4):
LOC112277717 LOC112287009 LOC112293995 LOC112294850

Deformylase (4):
- LOC112293154 (formyltetrahydrofolate deformylase 1, mitochondrial)
- LOC112291285 (formyltetrahydrofolate deformylase 1, mitochondrial)
- Pp3s32_101
- LOC112291386 (formyltetrahydrofolate deformylase 1, mitochondrial)

MapMan bin: Coenzyme metabolism > tetrahydrofolate metabolism
Identifier: 7.5
Parent bin: Coenzyme metabolism
Child terms with annotated genes: Coenzyme metabolism > tetrahydrofolate metabolism > p-aminobenzoate biosynthesis (4); Coenzyme metabolism > tetrahydrofolate metabolism > pterin biosynthesis (4); Coenzyme metabolism > tetrahydrofolate metabolism > bifunctional dihydropterin diphosphokinase and dihydropteroate synthase (1); Coenzyme metabolism > tetrahydrofolate metabolism > dihydrofolate synthetase (1); Coenzyme metabolism > tetrahydrofolate metabolism > dihydrofolate reductase (1); Coenzyme metabolism > tetrahydrofolate metabolism > folyl-polyglutamate synthetase (2); Coenzyme metabolism > tetrahydrofolate metabolism > tetrahydrofolate (THF) interconversions (12); Coenzyme metabolism > tetrahydrofolate metabolism > gamma-glutamyl hydrolase (GGH) (4); Coenzyme metabolism > tetrahydrofolate metabolism > tetrahydrofolate deformylase (PURU) (4)
